Organism: Rattus norvegicus
Category: Protein Pathway / Protein/Peptide Hormone-Mediated; Kinase Signaling; Gene Regulatory; Developmental Signaling; Cellular Response
Propagated by homology from SMP0000333

Description:
The follicle-stimulating hormone receptor (FSHR) is a transmembrane G protein-coupled receptor located in the ovary, testis, and uterus. As its name suggests, the receptor is activated by follicle-stimulating hormone (FSH) and plays an important role in the regulation of reproduction. In the ovaries, FSHRs present on granulosa cells initiate follicular development. In the testis, FSHRs present on Sertoli cells are essential for spermatogenesis. The FSH receptor activates G(s) proteins which leads to the activation of adenylyl cyclase and produces the secondary messenger cAMP. cAMP then activates protein kinase A (PKA) which phosphorylates downstream effectors that lead to a specific cellular response.

Reactions and transport:
1. Cyclic AMP-responsive element-binding protein 1 (Creb1) + Phosphate => Cyclic AMP-responsive element-binding protein 1 (Creb1); catalysed by Serine/threonine-protein phosphatase PP1-alpha catalytic subunit (Ppp1ca); EC 3.1.3.16; in Nucleus
2. Cyclic AMP-responsive element-binding protein 1 (Creb1) => Cyclic AMP-responsive element-binding protein 1 (Creb1) + Phosphate; catalysed by cAMP-dependent protein kinase catalytic subunit beta (Prkacb); EC 2.7.11.11; in Nucleus
3. Adenosine triphosphate => cAMP + Pyrophosphate; catalysed by Adenylate cyclase bound to G(s) subunit alpha (Gnas, Adcy2); EC 4.6.1.1; in Cell Membrane
4. cAMP => cAMP-dependent protein kinase catalytic subunit beta (Prkacb) + cAMP; catalysed by cAMP-dependent protein kinase catalytic subunit beta (Prkacb); EC 2.7.11.11; in Cytoplasm
5. Follicle-stimulating hormone receptor bound to G protein complex (Gnas, Gng7, Gnb1, Fshr) + Guanosine triphosphate => Guanosine diphosphate + Guanine nucleotide-binding protein gamma-beta (Gng11, Gnb1) + Unknown + Follicle-stimulating hormone receptor (Fshr); in Cell Membrane
6. Phosphate + Unknown => Unknown; catalysed by Serine/threonine-protein phosphatase PP1-alpha catalytic subunit (Ppp1ca); EC 3.1.3.16; in Nucleus
7. Unknown => Phosphate + Unknown; catalysed by cAMP-dependent protein kinase catalytic subunit beta (Prkacb); EC 2.7.11.11; in Nucleus
8. Unknown => Adenylate cyclase bound to G(s) subunit alpha (Gnas, Adcy2); spontaneous; in Cell Membrane

Regulation:
Activation (+): Follicle-stimulating hormone activation of follicle-stimulating hormone receptor bound to G protein complex; Follicle-stimulating hormone receptor bound to G protein complex (Gnas, Gng7, Gnb1, Fshr) [Cell Membrane]; Glycoprotein hormones alpha chain (Cga) [Extracellular Space]

Linked pathways:
Spermatogenesis in Males via cAMP; Gonad Development via cAMP; Gamete Generation in Females via cAMP; Follicle-stimulating hormone activation of follicle-stimulating hormone receptor bound to G protein complex

Proteins:
Serine/threonine-protein phosphatase PP1-alpha catalytic subunit (Ppp1ca, P62138); Cyclic AMP-responsive element-binding protein 1 (Creb1, P15337); Glycoprotein hormones alpha chain (Cga, P70516); Guanine nucleotide-binding protein G(s) subunit alpha isoforms short (Gnas, Q9Z1R8); Guanine nucleotide-binding protein G(I)/G(S)/G(O) subunit gamma-7 (Gng7, Q45QK4); Guanine nucleotide-binding protein G(I)/G(S)/G(T) subunit beta-1 (Gnb1, Q9QWG8); Adenylate cyclase type 2 (Adcy2, P26769); Guanine nucleotide-binding protein G(I)/G(S)/G(O) subunit gamma-11 (Gng11, Q4V8M0); cAMP-dependent protein kinase catalytic subunit beta (Prkacb, P68182); Follicle-stimulating hormone receptor (Fshr, Q64183)

Metabolites:
Adenosine triphosphate; Guanosine diphosphate; Guanosine triphosphate; Phosphate; Pyrophosphate; cAMP

References:
PMID 2126341, PMID 1738373, PMID 7776966, PMID 3086867, PMID 2820999, PMID 8486667, PMID 9221795, PMID 15489334, PMID 22673903, PMID 7807587, PMID 1719547, PMID 7761832, PMID 21596131

Pathway: Intracellular Signalling Through FSH Receptor and Follicle Stimulating Hormone (SMP0108222, PW109264)